Archaeal ribosomal proteins in Dehalobacter CF

Genome GCF_000305815.1 (Clostridia); 1 of 33 orthologous groups present.

- Rpl7Ae, Ribosomal protein L7Ae (RNA K-turn-binding protein) (COG1358): DCF50_RS09290 (WP_015043948.1, 83 aa), DCF50_RS10345 (WP_015044122.1, 105 aa)
Not found in this genome: RPP1A (COG2058), RPL13 (COG4352), RPL14A (COG2163), RPL15A (COG1632), RPL18A (COG1727), RPL19A (COG2147), RPL20A (COG2157), RPL21A (COG2139), RPL24A (COG2075), RPL30E (COG1911), RPL31A (COG2097), Rpl32e (COG1717), RPL34A (COG2174), Rpl35A (COG2451), RPL43A (COG1997), RPL37A (COG2126), RPL39 (COG2167), RPL40A (COG1552), RPL42A (COG1631), RPS3A (COG1890), RPS4A (COG1471), RPS6A (COG2125), RPS8A (COG2007), RPS17A (COG1383), RPS19A (COG2238), RPS24A (COG2004), RPS25 (COG4901), RPS26B (COG4830), RPS27ae (COG1998), RPS27A (COG2051), RPS28A (COG2053), RPS30 (COG4919)
